Organism: Homo sapiens
Evidence: text mining, prediction, high-throughput screens or automatic expansion of pathway diagrams; not curated as such by hand

Text-mined or predicted regulation:
Transcription factors without a cited paper, each regulates transcription of [this gene product]: STAT1 [PAZAR, DoRothEA confidence D]

Intercellular roles and location: cell surface, plasma membrane, receptor, transmembrane

Target: OR1L1
Identifier: Q8NH94
Protein name: Olfactory receptor 1L1